A KEGG organism pathway
Organism: Scytonema sp. HK-05 (Prokaryotes > Bacteria > Cyanobacteriota > Scytonema)
The steps and any description are KEGG's general ones. This genome's genes are matched to them by orthology.

Reaction sequence 1
1) UMP <=> UDP. ATP + UMP <=> ADP + UDP (R00158, EC 2.7.4.22). Catalysed by uridylate kinase: SAMD_17200.
2) UDP <=> UTP. ATP + UDP <=> ADP + UTP (R00156, EC 2.7.4.6). Catalysed by nucleoside-diphosphate kinase: SAMD_30430.
3) UTP => CTP. ATP + UTP + Ammonia <=> ADP + Orthophosphate + CTP (R00571, EC 6.3.4.2). Catalysed by CTP synthase: SAMD_52130. Alternatively: ATP + UTP + L-Glutamine + H2O <=> ADP + Orthophosphate + CTP + L-Glutamate (R00573, EC 6.3.4.2). Catalysed by CTP synthase: SAMD_52130.
4) CTP <=> CDP. ATP + CDP <=> ADP + CTP (R00570, EC 2.7.4.6). Catalysed by nucleoside-diphosphate kinase: SAMD_30430.

Reaction sequence 2
1) L-Glutamine => Carbamoyl phosphate. 2 ATP + L-Glutamine + HCO3- + H2O <=> 2 ADP + Orthophosphate + L-Glutamate + Carbamoyl phosphate (R00575, EC 6.3.5.5). Catalysed by carbamoyl-phosphate synthase large subunit: carB (SAMD_22580); carbamoyl-phosphate synthase small subunit: SAMD_62260.
2) Carbamoyl phosphate => N-Carbamoyl-L-aspartate. Carbamoyl phosphate + L-Aspartate <=> Orthophosphate + N-Carbamoyl-L-aspartate (R01397, EC 2.1.3.2). Catalysed by aspartate carbamoyltransferase catalytic subunit: pyrB (SAMD_38800).
3) N-Carbamoyl-L-aspartate <=> (S)-Dihydroorotate. (S)-Dihydroorotate + H2O <=> N-Carbamoyl-L-aspartate (R01993, EC 3.5.2.3). Catalysed by dihydroorotase: SAMD_02100, SAMD_65610.
4) (S)-Dihydroorotate <=> Orotate. (S)-Dihydroorotate + Quinone <=> Orotate + Hydroquinone (R01868, EC 1.3.5.2). Catalysed by dihydroorotate dehydrogenase: SAMD_12850.
5) Orotate + 5-Phospho-alpha-D-ribose 1-diphosphate <=> Orotidine 5'-phosphate. Orotidine 5'-phosphate + Diphosphate <=> Orotate + 5-Phospho-alpha-D-ribose 1-diphosphate (R01870, EC 2.4.2.10). Catalysed by orotate phosphoribosyltransferase: SAMD_52340; uridine monophosphate synthetase: SAMD_13480.
6) Orotidine 5'-phosphate => UMP. Orotidine 5'-phosphate <=> UMP + CO2 (R00965, EC 4.1.1.23). Catalysed by orotidine-5'-phosphate decarboxylase: SAMD_10910; uridine monophosphate synthetase: SAMD_13480.

Reaction sequence 3 (genes listed for only part of it)
1) UDP => dUDP. Reaction R02018. No gene is listed for this step.
2) dUDP <=> dUTP. ATP + dUDP <=> ADP + dUTP (R02331, EC 2.7.4.6). Catalysed by nucleoside-diphosphate kinase: SAMD_30430.
3) dUTP => dUMP. Reaction R02100. No gene is listed for this step.
4) dUMP => dTMP. dUMP + 5,10-Methylenetetrahydrofolate <=> Dihydrofolate + dTMP (R02101, EC 2.1.1.45). Catalysed by thymidylate synthase: SAMD_10390.
5) dTMP => dTDP. ATP + dTMP <=> ADP + dTDP (R02094, EC 2.7.4.9). Catalysed by dTMP kinase: SAMD_67850.
6) dTDP <=> dTTP. ATP + dTDP <=> ADP + dTTP (R02093, EC 2.7.4.6). Catalysed by nucleoside-diphosphate kinase: SAMD_30430.

Further reactions
  3-Oxopropanoate => 3-Hydroxypropanoate. 3-Hydroxypropanoate + NADP+ <=> 3-Oxopropanoate + NADPH + H+ (R09289, EC 1.1.1.-). Catalysed by 3-hydroxy acid dehydrogenase / malonic semialdehyde reductase: SAMD_63080.
  Uracil => UMP. UMP + Diphosphate <=> Uracil + 5-Phospho-alpha-D-ribose 1-diphosphate (R00966, EC 2.4.2.9). Catalysed by uracil phosphoribosyltransferase: SAMD_06300, SAMD_55900; pyrimidine operon attenuation protein / uracil phosphoribosyltransferase: SAMD_75080.
  UMP => Uridine. UMP + H2O <=> Uridine + Orthophosphate (R00963, EC 3.1.3.5). Catalysed by 5'/3'-nucleotidase: SAMD_13060, SAMD_50420.
  Uridine <=> Uracil. Uridine + Orthophosphate <=> Uracil + alpha-D-Ribose 1-phosphate (R01876, EC 2.4.2.3). Catalysed by uridine phosphorylase: SAMD_08510.
  dUMP => dUDP. ATP + dUMP <=> ADP + dUDP (R02098, EC 2.7.4.9). Catalysed by dTMP kinase: SAMD_67850.
  dUMP => Deoxyuridine. dUMP + H2O <=> Deoxyuridine + Orthophosphate (R02102, EC 3.1.3.5). Catalysed by 5'/3'-nucleotidase: SAMD_13060, SAMD_50420.
  Deoxyuridine <=> Uracil. Deoxyuridine + Orthophosphate <=> Uracil + 2-Deoxy-D-ribose 1-phosphate (R02484, EC 2.4.2.3). Catalysed by uridine phosphorylase: SAMD_08510.
  dTMP => Thymidine. dTMP + H2O <=> Thymidine + Orthophosphate (R01569, EC 3.1.3.5). Catalysed by 5'/3'-nucleotidase: SAMD_13060, SAMD_50420.
  dTTP => dTMP. dTTP + H2O <=> dTMP + Diphosphate (R11323, EC 3.6.1.-). Catalysed by nucleoside triphosphate pyrophosphatase: SAMD_36160.
  UTP => UMP. UTP + H2O <=> UMP + Diphosphate (R00662, EC 3.6.1.-). Catalysed by nucleoside triphosphate pyrophosphatase: SAMD_36160.
  UTP => dUTP. dUTP + Thioredoxin disulfide + H2O <=> UTP + Thioredoxin (R02023, EC 1.17.4.2). Catalysed by ribonucleotide reductase, class II: SAMD_33870.
  CTP => CMP. CTP + H2O <=> CMP + Diphosphate (R00515, EC 3.6.1.-). Catalysed by nucleoside triphosphate pyrophosphatase: SAMD_36160.
  Cytosine => Uracil. Cytosine + H2O <=> Uracil + Ammonia (R00974, EC 3.5.4.1). Catalysed by cytosine/creatinine deaminase: SAMD_04360.
  CMP => Cytidine. CMP + H2O <=> Cytidine + Orthophosphate (R00511, EC 3.1.3.5). Catalysed by 5'/3'-nucleotidase: SAMD_13060, SAMD_50420.
  CMP <=> CDP. ATP + CMP <=> ADP + CDP (R00512, EC 2.7.4.25). Catalysed by pantoate ligase / CMP/dCMP kinase: SAMD_38520.
  dCDP <=> dCTP. ATP + dCDP <=> ADP + dCTP (R02326, EC 2.7.4.6). Catalysed by nucleoside-diphosphate kinase: SAMD_30430.
  dCMP => Deoxycytidine. dCMP + H2O <=> Deoxycytidine + Orthophosphate (R01664, EC 3.1.3.5). Catalysed by 5'/3'-nucleotidase: SAMD_13060, SAMD_50420.
  dCMP <=> dCDP. ATP + dCMP <=> ADP + dCDP (R01665, EC 2.7.4.25). Catalysed by pantoate ligase / CMP/dCMP kinase: SAMD_38520.
  2'-Deoxy-5-hydroxymethylcytidine-5'-diphosphate => 2'-Deoxy-5-hydroxymethylcytidine-5'-triphosphate. 2'-Deoxy-5-hydroxymethylcytidine-5'-diphosphate + ATP <=> 2'-Deoxy-5-hydroxymethylcytidine-5'-triphosphate + ADP (R00139, EC 2.7.4.6). Catalysed by nucleoside-diphosphate kinase: SAMD_30430.
  dCTP => dUTP. dCTP + H2O <=> dUTP + Ammonia (R02325, EC 3.5.4.13). Catalysed by dCTP deaminase: SAMD_10400.
  CTP => dCTP. dCTP + Thioredoxin disulfide + H2O <=> CTP + Thioredoxin (R02022, EC 1.17.4.2). Catalysed by ribonucleotide reductase, class II: SAMD_33870.
  5-Methylcytosine => Thymine. 5-Methylcytosine + H2O <=> Thymine + Ammonia (R01411, EC 3.5.4.1). Catalysed by cytosine/creatinine deaminase: SAMD_04360.
  3'-UMP => Uridine. 3'-UMP + H2O <=> Uridine + Orthophosphate (R01877, EC 3.1.3.6). Catalysed by 5'/3'-nucleotidase: SAMD_13060, SAMD_50420.
  3'-CMP => Cytidine. 3'-CMP + H2O <=> Cytidine + Orthophosphate (R02370, EC 3.1.3.6). Catalysed by 5'/3'-nucleotidase: SAMD_13060, SAMD_50420.

The pathway described above: Pyrimidine metabolism - Scytonema sp. HK-05
KEGG pathway scyt00240
Class: Metabolism > Nucleotide metabolism

Modules complete in this genome
  Pyrimidine ribonucleotide biosynthesis, UMP => UDP/UTP,CDP/CTP (M00052)
